Fatty acid degradation - Furfurilactobacillus rossiae
KEGG pathway lros00071
Organism: Furfurilactobacillus rossiae (Prokaryotes > Bacteria > Bacilli > Furfurilactobacillus)
Genes are placed on KEGG's reference pathway by orthology. The organism may not use every step.
Only part of this genome's gene assignments is listed here.
Class: Metabolism > Lipid metabolism

[Reactions]
- 3-Oxohexanoyl-CoA <=> Butanoyl-CoA + Acetyl-CoA. Acetyl-CoA + Butanoyl-CoA <=> CoA + 3-Oxohexanoyl-CoA (R01177, EC 2.3.1.9). Catalysed by acetyl-CoA C-acetyltransferase: LROSL1_2351.
- Acetoacetyl-CoA <=> Acetyl-CoA. 2 Acetyl-CoA <=> CoA + Acetoacetyl-CoA (R00238, EC 2.3.1.9). Catalysed by acetyl-CoA C-acetyltransferase: LROSL1_2351.
- Primary alcohol <=> Aldehyde. Primary alcohol + NAD+ <=> Aldehyde + NADH + H+ (R00623, EC 1.1.1.1). Catalysed by alcohol dehydrogenase: LROSL1_0248, LROSL1_0550; acetaldehyde dehydrogenase / alcohol dehydrogenase: LROSL1_2271; alcohol dehydrogenase, propanol-preferring: LROSL1_2287.
